phaeogem Chrysoparadoxa australica: isoprene biosynthesis II (engineered)
Organism: Chrysoparadoxa australica
7 reactions and 46 genes.

- 2 NADP+ + CoA + (R)-mevalonate <=> 2 H+ + 2 NADPH + (S)-3-hydroxy-3-methylglutaryl-CoA in the cytosol. (R)-Mevalonate:NADP+ oxidoreductase (CoA acylating), encoded by (C_australica_Contig_10861_1_1) or (C_australica_Contig_1037_6_7).
- acetoacetyl-CoA + H2O + acetyl-CoA <=> H+ + CoA + (S)-3-hydroxy-3-methylglutaryl-CoA in the cytosol. (S)-3-Hydroxy-3-methylglutaryl-CoA acetoacetyl-CoA-lyase, encoded by (C_australica_Contig_6_9_1) or (C_australica_Contig_1303_5_1) or (C_australica_Contig_1303_4_4) or (C_australica_Contig_1303_4_4 and C_australica_Contig_1617_1_1 and C_australica_Contig_1303_5_1) or (C_australica_Contig_1617_1_1 and C_australica_Contig_1303_5_1) or (C_australica_Contig_10861_1_1).
- 2 acetyl-CoA <=> acetoacetyl-CoA + CoA in the cytosol. Acetyl-CoA:acetyl-CoA C-acetyltransferase, encoded by (C_australica_Contig_215_13_1) or (C_australica_Contig_6706_1_1 and C_australica_Contig_3099_2_1) or (C_australica_Contig_390_4_5) or (C_australica_Contig_88_1_8) or (C_australica_Contig_6524_1_1) or (C_australica_Contig_2053_3_1 and C_australica_Contig_1035_2_1 and C_australica_Contig_9792_2_1 and C_australica_Contig_17513_1_1 and C_australica_Contig_8761_1_1) or (C_australica_Contig_6706_1_1) or (C_australica_Contig_2053_3_1 and C_australica_Contig_1035_2_1 and C_australica_Contig_9792_2_1 and C_australica_Contig_17513_1_1 and C_australica_Contig_8761_1_1 and C_australica_Contig_383_8_1) or (C_australica_Contig_9792_2_1) or (C_australica_Contig_2937_1_1) or (C_australica_Contig_395_11_1) or (C_australica_Contig_4320_1_1) or (C_australica_Contig_10861_1_1) or (C_australica_Contig_643_1_2) or (C_australica_Contig_9057_1_1) or (C_australica_Contig_390_1_2) or (C_australica_Contig_88_1_8 and C_australica_Contig_9499_1_1) or (C_australica_Contig_15505_2_1 and C_australica_Contig_395_11_1) or (C_australica_Contig_2296_2_1) or (C_australica_Contig_9792_1_1) or (C_australica_Contig_2802_2_1) or (C_australica_Contig_1035_1_1) or (C_australica_Contig_8201_1_1) or (C_australica_Contig_2177_2_1) or (C_australica_Contig_4090_1_1).
- (R)-mevalonate + ATP <=> H+ + (R)-5-phosphomevalonate + ADP in the cytosol. ATP:(R)-mevalonate 5-phosphotransferase, encoded by C_australica_Contig_1574_2_1 and C_australica_Contig_1574_1_27.
- (R)-5-phosphomevalonate + ATP <=> (R)-mevalonate diphosphate + ADP in the cytosol. ATP:(R)-5-phosphomevalonate phosphotransferase, encoded by C_australica_Contig_79_29_1.
- (R)-mevalonate diphosphate + ATP => 3-methylbut-3-en-1-yl diphosphate + CO2 + ADP + phosphate in the cytosol. ATP:(R)-5-diphosphomevalonate carboxy-lyase (dehydrating), encoded by (C_australica_Contig_144_17_15) or (C_australica_Contig_13_4_17) or (C_australica_Contig_15409_1_1) or (C_australica_Contig_17899_1_1 and C_australica_Contig_2341_2_1) or (C_australica_Contig_17404_1_1).
- 3-methylbut-3-en-1-yl diphosphate <=> prenyl diphosphate in the cytosol. Isopentenyl-diphosphate delta3-delta2-isomerase, encoded by (C_australica_Contig_271_7_2) or (C_australica_Contig_833_1_1) or (C_australica_Contig_2658_3_1) or (C_australica_Contig_799_5_1).

Genes: C_australica_Contig_10861_1_1, C_australica_Contig_1037_6_7, C_australica_Contig_215_13_1, C_australica_Contig_6706_1_1, C_australica_Contig_3099_2_1, C_australica_Contig_390_4_5, C_australica_Contig_88_1_8, C_australica_Contig_6524_1_1, C_australica_Contig_2053_3_1, C_australica_Contig_1035_2_1, C_australica_Contig_9792_2_1, C_australica_Contig_17513_1_1, C_australica_Contig_8761_1_1, C_australica_Contig_383_8_1, C_australica_Contig_2937_1_1, C_australica_Contig_395_11_1, C_australica_Contig_4320_1_1, C_australica_Contig_643_1_2, C_australica_Contig_9057_1_1, C_australica_Contig_390_1_2, C_australica_Contig_9499_1_1, C_australica_Contig_15505_2_1, C_australica_Contig_2296_2_1, C_australica_Contig_9792_1_1, C_australica_Contig_2802_2_1, C_australica_Contig_1035_1_1, C_australica_Contig_8201_1_1, C_australica_Contig_2177_2_1, C_australica_Contig_4090_1_1, C_australica_Contig_144_17_15, C_australica_Contig_13_4_17, C_australica_Contig_15409_1_1, C_australica_Contig_17899_1_1, C_australica_Contig_2341_2_1, C_australica_Contig_17404_1_1, C_australica_Contig_6_9_1, C_australica_Contig_1303_5_1, C_australica_Contig_1303_4_4, C_australica_Contig_1617_1_1, C_australica_Contig_271_7_2, C_australica_Contig_833_1_1, C_australica_Contig_2658_3_1, C_australica_Contig_799_5_1, C_australica_Contig_1574_2_1, C_australica_Contig_1574_1_27, C_australica_Contig_79_29_1